A KEGG organism pathway
Organism: Pseudoalteromonas maricaloris DSM 15914 (Prokaryotes > Bacteria > other Gammaproteobacteria > Pseudoalteromonas)
Derived from the reference map by orthology, which does not show that the pathway is active here.

Reaction sequence 1
1. Acetyl-CoA + Oxaloacetate <=> Citrate. Citrate + CoA <=> Acetyl-CoA + H2O + Oxaloacetate (R00351, EC 2.3.3.1, 2.3.3.5). Catalysed by citrate synthase: R5H13_08660; 2-methylcitrate synthase: prpC (R5H13_22790).
2. Citrate <=> cis-Aconitate. Citrate <=> cis-Aconitate + H2O (R01325, EC 4.2.1.3). Catalysed by aconitate hydratase: acnA (R5H13_01500); aconitate hydratase 2 / 2-methylisocitrate dehydratase: acnB (R5H13_00815).
3. cis-Aconitate <=> Isocitrate. Isocitrate <=> cis-Aconitate + H2O (R01900, EC 4.2.1.3). Catalysed by aconitate hydratase: acnA; aconitate hydratase 2 / 2-methylisocitrate dehydratase: acnB.
4. Isocitrate => Glyoxylate. Isocitrate <=> Succinate + Glyoxylate (R00479, EC 4.1.3.1). Catalysed by isocitrate/methylisocitrate lyase: R5H13_21510.
5. Acetyl-CoA + Glyoxylate <=> (S)-Malate. (S)-Malate + CoA <=> Acetyl-CoA + H2O + Glyoxylate (R00472, EC 2.3.3.9). Catalysed by malate synthase: R5H13_21515.
6. (S)-Malate <=> Oxaloacetate. (S)-Malate + NAD+ <=> Oxaloacetate + NADH + H+ (R00342, EC 1.1.1.37). Catalysed by malate dehydrogenase: mdh (R5H13_14470).

Further reactions
Acetyl-CoA => Acetoacetyl-CoA. 2 Acetyl-CoA <=> CoA + Acetoacetyl-CoA (R00238, EC 2.3.1.9). Catalysed by acetyl-CoA C-acetyltransferase: R5H13_10460.
Acetoacetyl-CoA => (R)-3-Hydroxybutanoyl-CoA. (R)-3-Hydroxybutanoyl-CoA + NADP+ <=> Acetoacetyl-CoA + NADPH + H+ (R01977, EC 1.1.1.36). Catalysed by acetoacetyl-CoA reductase: R5H13_13360.
2-Phosphoglycolate => Glycolate. 2-Phosphoglycolate + H2O <=> Glycolate + Orthophosphate (R01334, EC 3.1.3.18). Catalysed by phosphoglycolate phosphatase: R5H13_01840, R5H13_10855.
Hydrogen peroxide => Oxygen. 2 Hydrogen peroxide <=> Oxygen + 2 H2O (R00009, EC 1.11.1.6). Catalysed by catalase: R5H13_04620, R5H13_08785.
Glycine => L-Serine. 5,10-Methylenetetrahydrofolate + Glycine + H2O <=> Tetrahydrofolate + L-Serine (R00945, EC 2.1.2.1). Catalysed by glycine hydroxymethyltransferase: glyA (R5H13_14160).
Hydroxypyruvate => D-Glycerate. D-Glycerate + NAD+ <=> Hydroxypyruvate + NADH + H+ (R01388, EC 1.1.1.29, 1.1.1.81). Catalysed by glycerate dehydrogenase: R5H13_14545; glyoxylate/hydroxypyruvate reductase: R5H13_13115.
Hydroxypyruvate => D-Glycerate. D-Glycerate + NADP+ <=> Hydroxypyruvate + NADPH + H+ (R01392, EC 1.1.1.79, 1.1.1.81). Catalysed by glyoxylate/hydroxypyruvate reductase: R5H13_13115.
D-Glycerate => 3-Phospho-D-glycerate. ATP + D-Glycerate <=> ADP + 3-Phospho-D-glycerate (R01514, EC 2.7.1.31). Catalysed by D-glycerate 3-kinase: R5H13_19685.
Glycine => Ammonia. Glycine + Tetrahydrofolate + NAD+ <=> 5,10-Methylenetetrahydrofolate + Ammonia + CO2 + NADH + H+ (R01221, EC 1.4.1.27). Catalysed by glycine cleavage system P protein (glycine dehydrogenase): gcvP (R5H13_04270); dihydrolipoyl dehydrogenase: lpdA (R5H13_03860), R5H13_21980; glycine cleavage system T protein (aminomethyltransferase): gcvT (R5H13_04260); glycine cleavage system H protein: gcvH (R5H13_04265).
Glycolate <=> Glyoxylate. Glycolate + NADP+ <=> Glyoxylate + NADPH + H+ (R00465, EC 1.1.1.79). Catalysed by glyoxylate/hydroxypyruvate reductase: R5H13_13115.
Glycolate <=> Glyoxylate. Glycolate + NAD+ <=> Glyoxylate + NADH + H+ (R00717, EC 1.1.1.29). Catalysed by glycerate dehydrogenase: R5H13_14545.
L-Glutamate => L-Glutamine. ATP + L-Glutamate + Ammonia <=> ADP + Orthophosphate + L-Glutamine (R00253, EC 6.3.1.2). Catalysed by glutamine synthetase: glnA (R5H13_00855).
Acetate => Acetyl-CoA. ATP + Acetate + CoA <=> AMP + Diphosphate + Acetyl-CoA (R00235, EC 6.2.1.1). Catalysed by acetyl-CoA synthetase: acs (R5H13_03325).
4-Hydroxy-2-oxoglutarate <=> Pyruvate + Glyoxylate (R00470, EC 4.1.3.42). Catalysed by 2-dehydro-3-deoxyphosphogluconate aldolase / (4S)-4-hydroxy-2-oxoglutarate aldolase: R5H13_07715.
N-Formylderivatives => Formate. 10-Formyltetrahydrofolate + H2O <=> Formate + Tetrahydrofolate (R00944, EC 3.5.1.10). Catalysed by formyltetrahydrofolate deformylase: purU (R5H13_15815).

Compounds on the reference map, across all species
Oxygen; CO2; Ammonia; Pyruvate; Acetyl-CoA; L-Glutamate; 2-Oxoglutarate; Hydrogen peroxide; Acetate; Oxaloacetate; Glycine; Succinate; Glyoxylate; Formate; L-Glutamine; L-Serine; Succinyl-CoA; Propanoyl-CoA; Glycerone phosphate; Butanoyl-CoA; (S)-Malate; Citrate; Glycolate; Hydroxypyruvate; 3-Phospho-D-glycerate; Oxalate; D-Glycerate; Glycolaldehyde; Isocitrate; Oxalyl-CoA; Acetoacetyl-CoA; cis-Aconitate; meso-Tartaric acid; 2-Phospho-D-glycerate; (S)-Methylmalonyl-CoA; Formyl-CoA; Crotonoyl-CoA; Pentanoyl-CoA; (R,R)-Tartaric acid; Dihydroxyfumarate; 2-Phosphoglycolate; 4-Hydroxy-2-oxoglutarate; 2-Hydroxy-3-oxopropanoate; D-Ribulose 1,5-bisphosphate; (R)-Methylmalonyl-CoA; Ethylene glycol; Mesaconate; 3-Ethylmalate; 3-Oxalomalate; 3-Propylmalate; Formyl phosphate; 2-Hydroxy-3-oxoadipate; 2-Hydroxy-3-oxosuccinate; trans-2,3-Epoxysuccinate; (R)-3-Hydroxybutanoyl-CoA; L-threo-3-Methylaspartate; L-Malyl-CoA; L-erythro-3-Methylmalyl-CoA; 2-Methylfumaryl-CoA; N-Formylderivatives; (2S)-Ethylmalonyl-CoA; (2S)-Methylsuccinyl-CoA; (2R)-Ethylmalonyl-CoA; D-Ribulose 1-phosphate

Name of this pathway: Glyoxylate and dicarboxylate metabolism - Pseudoalteromonas maricaloris DSM 15914
KEGG pathway pmaz00630
Class: Metabolism > Carbohydrate metabolism

Modules complete in this genome
Glyoxylate cycle (M00012)
Glycine cleavage system (M00621)

Related pathways
Glycolysis / Gluconeogenesis; Citrate cycle (TCA cycle); Pentose phosphate pathway; Ascorbate and aldarate metabolism; Fatty acid degradation; Purine metabolism; Alanine, aspartate and glutamate metabolism; Glycine, serine and threonine metabolism; Pyruvate metabolism; Carbon fixation by Calvin cycle; Vitamin B6 metabolism; Nitrogen metabolism
